Organism: Nocardia speluncae. Proteins placed by automatic annotation (unreviewed entries).

Sub-pathway: L-glutamate 5-semialdehyde from L-glutamate
Step 1 of 2: glutamate 5-kinase (EC 2.7.2.11). Genes: proB (HGA13_16785, A0A846XGX0)
  L-glutamate + ATP = L-glutamyl 5-phosphate + ADP [RHEA:14877]
Step 2 of 2: glutamate-5-semialdehyde dehydrogenase (EC 1.2.1.41). Genes: proA (HGA13_16645, A0A846XE79)
  L-glutamate 5-semialdehyde + phosphate + NADP(+) = L-glutamyl 5-phosphate + NADPH + H(+) [RHEA:19541]

Sub-pathway: L-proline from L-glutamate 5-semialdehyde
Step 1 of 1: pyrroline-5-carboxylate reductase (EC 1.5.1.2). Genes: proC (HGA13_32390, A0A846XW61)
  L-proline + NADP(+) = (S)-1-pyrroline-5-carboxylate + NADPH + 2 H(+) [RHEA:14109]
  L-proline + NAD(+) = (S)-1-pyrroline-5-carboxylate + NADH + 2 H(+) [RHEA:14105]

Pathway: L-proline biosynthesis (amino-acid biosynthesis) in Nocardia speluncae.
